Organism: Aquila chrysaetos chrysaetos. Proteins placed by automatic annotation (unreviewed entries).

Sub-pathway: nicotinamide D-ribonucleotide from 5-phospho-alpha-D-ribose 1-diphosphate and nicotinamide
Step 1 of 1: nicotinamide phosphoribosyltransferase (EC 2.4.2.12). Genes: NAMPT (A0A663ELK7)
  beta-nicotinamide D-ribonucleotide + diphosphate = 5-phospho-alpha-D-ribose 1-diphosphate + nicotinamide + H(+) [RHEA:16149]

Sub-pathway: nicotinate D-ribonucleotide from nicotinate
Step 1 of 1: nicotinate phosphoribosyltransferase (EC 6.3.4.21). Genes: NAPRT (A0A663E134)
  5-phospho-alpha-D-ribose 1-diphosphate + nicotinate + ATP + H2O = nicotinate beta-D-ribonucleotide + ADP + phosphate + diphosphate [RHEA:36163]

Sub-pathway: deamido-NAD(+) from nicotinate D-ribonucleotide
Step 1 of 1: nicotinate-nucleotide adenylyltransferase (EC 2.7.7.18); nicotinamide-nucleotide adenylyltransferase (EC 2.7.7.1). Genes: NMNAT3 (A0A663E6A8), NMNAT2 (A0A663EAD2), NMNAT1 (A0A663F6W9)
  nicotinate beta-D-ribonucleotide + ATP + H(+) = deamido-NAD(+) + diphosphate [RHEA:22860]
  beta-nicotinamide D-ribonucleotide + ATP + H(+) = diphosphate + NAD(+) [RHEA:21360]

Sub-pathway: NAD(+) from deamido-NAD(+) (L-Gln route)
Step 1 of 1: NAD(+) synthase (glutamine-hydrolyzing) (EC 6.3.5.1). Genes: NADSYN1 (A0A663F5I1)
  deamido-NAD(+) + L-glutamine + ATP + H2O = L-glutamate + AMP + diphosphate + NAD(+) + H(+) [RHEA:24384]

Sub-pathway: quinolinate from L-kynurenine
Step 1 of 3: kynurenine 3-monooxygenase (EC 1.14.13.9). Genes: KMO (A0A663EUU8)
  L-kynurenine + NADPH + O2 + H(+) = 3-hydroxy-L-kynurenine + NADP(+) + H2O [RHEA:20545]
Step 2 of 3: kynureninase (EC 3.7.1.3). Genes: KYNU (A0A663E3R7)
  L-kynurenine + H2O = anthranilate + L-alanine + H(+) [RHEA:16813]
  3-hydroxy-L-kynurenine + H2O = 3-hydroxyanthranilate + L-alanine + H(+) [RHEA:25143]
Step 3 of 3: 3-hydroxyanthranilate 3,4-dioxygenase (EC 1.13.11.6). Genes: HAAO (A0A663EMW8)
  3-hydroxyanthranilate + O2 = (2Z,4Z)-2-amino-3-carboxymuconate 6-semialdehyde [RHEA:17953]

Pathway: NAD(+) biosynthesis (cofactor biosynthesis) in Aquila chrysaetos chrysaetos.
